A KEGG organism pathway
Organism: Poecilia latipinna (sailfin molly) (Eukaryotes > Animals > Fishes > other Teleostei)
Projected from a reference pathway through KEGG orthologs, so not all of it need apply to this organism.

[Reactions]
* 2-Oxo-3-hydroxy-4-phosphobutanoate <=> O-Phospho-4-hydroxy-L-threonine. O-Phospho-4-hydroxy-L-threonine + 2-Oxoglutarate <=> 2-Oxo-3-hydroxy-4-phosphobutanoate + L-Glutamate (R05085, EC 2.6.1.52). Catalysed by phosphoserine aminotransferase: psat1 (106937831).
* Pyridoxine phosphate => Pyridoxal phosphate. Pyridoxine phosphate + Oxygen <=> Hydrogen peroxide + Pyridoxal phosphate (R00278, EC 1.4.3.5). Catalysed by pyridoxamine 5'-phosphate oxidase: pnpo (106945418).
* Pyridoxal => Pyridoxal phosphate. ATP + Pyridoxal <=> ADP + Pyridoxal phosphate (R00174, EC 2.7.1.35). Catalysed by pyridoxine kinase: 106939855, pdxkb (106950301).
* Pyridoxal phosphate => Pyridoxal. Pyridoxal phosphate + H2O <=> Pyridoxal + Orthophosphate (R00173, EC 3.1.3.74). Catalysed by pyridoxal phosphatase: pdxp (106956821); pyridoxal phosphate phosphatase PHOSPHO2: phospho2 (106935574).
* Pyridoxal => 4-Pyridoxate. Pyridoxal + Oxygen + H2O <=> 4-Pyridoxate + Hydrogen peroxide (R01709, EC 1.2.3.1). Catalysed by aldehyde oxidase: aox6 (106951183).
* Pyridoxine <=> Pyridoxal. Pyridoxine + Oxygen <=> Pyridoxal + Hydrogen peroxide (R01711, EC 1.4.3.5). Catalysed by pyridoxamine 5'-phosphate oxidase: pnpo.
* Pyridoxine => Pyridoxine phosphate. ATP + Pyridoxine <=> ADP + Pyridoxine phosphate (R01909, EC 2.7.1.35). Catalysed by pyridoxine kinase: 106939855, pdxkb.
* Pyridoxine phosphate => Pyridoxine. Pyridoxine + Orthophosphate <=> Pyridoxine phosphate + H2O (R01911, EC 3.1.3.74). Catalysed by pyridoxal phosphatase: pdxp; pyridoxal phosphate phosphatase PHOSPHO2: phospho2.
* Pyridoxamine phosphate => Pyridoxal phosphate. Pyridoxamine phosphate + H2O + Oxygen <=> Pyridoxal phosphate + Ammonia + Hydrogen peroxide (R00277, EC 1.4.3.5). Catalysed by pyridoxamine 5'-phosphate oxidase: pnpo.
* Pyridoxamine <=> Pyridoxal. Pyridoxamine + H2O + Oxygen <=> Pyridoxal + Ammonia + Hydrogen peroxide (R01710, EC 1.4.3.5). Catalysed by pyridoxamine 5'-phosphate oxidase: pnpo.
* Pyridoxamine => Pyridoxamine phosphate. ATP + Pyridoxamine <=> ADP + Pyridoxamine phosphate (R02493, EC 2.7.1.35). Catalysed by pyridoxine kinase: 106939855, pdxkb.
* Pyridoxamine phosphate => Pyridoxamine. Pyridoxamine + Orthophosphate <=> Pyridoxamine phosphate + H2O (R02494, EC 3.1.3.74). Catalysed by pyridoxal phosphatase: pdxp; pyridoxal phosphate phosphatase PHOSPHO2: phospho2.

Name of this pathway: Vitamin B6 metabolism - Poecilia latipinna (sailfin molly)
KEGG pathway plai00750
Class: Metabolism > Metabolism of cofactors and vitamins
